Organism: Phyllobacterium pellucidum. Proteins placed by automatic annotation (unreviewed entries).

Member: glucuronate isomerase (EC 5.3.1.12). Genes: uxaC (HQ945_16115, A0A849VS07)
  D-glucuronate = D-fructuronate [RHEA:13049]
  aldehydo-D-galacturonate = keto-D-tagaturonate [RHEA:27702]
Member: mannonate dehydratase (EC 4.2.1.8). Genes: uxuA (HQ945_16105, A0A849VYB0)
  D-mannonate = 2-dehydro-3-deoxy-D-gluconate + H2O [RHEA:20097]

Pathway: pentose and glucuronate interconversion (carbohydrate metabolism) in Phyllobacterium pellucidum.
